Peptidoglycan biosynthesis in unclassified Ruminococcus (metagenomic species pangenome msp_0322)
Subsystem of Gut microbiome atlas model msp_0322, a genome-scale metabolic model of unclassified Ruminococcus (metagenomic species pangenome msp_0322). It holds 10 reactions.
The model file names no subsystems; reactions are grouped by the subsystem or pathway that their identifiers have in BiGG, VMH, KEGG or MetaCyc, so a group may be only a fragment of its pathway.

reaction | equation | compartment | EC | gene rule | PMID
rxn03140: UDP-N-acetylmuramoyl-L-alanyl-D-glutamyl-L-lysine:alanyl-D-alanine | ATP + Ala-Ala + UDP-N-acetylmuramoyl-L-alanyl-D-glutamyl-L-lysine → ADP + Phosphate + H+ + UDP-N-acetylmuramoyl-L-alanyl-D-glutamyl-L-lysyl-D-alanyl-D-alanine | cytosol | 6.3.2.10 | - | -
rxn03141: UDP-N-acetylmuramoyl-L-alanyl-D-glutamyl-L-lysine:alanyl-D-alanine | ATP + Ala-Ala + UDP-N-acetylmuramoyl-L-alanyl-gamma-D-glutamyl-L-lysine → ADP + Phosphate + H+ + UDPMurAc(oyl-L-Ala-D-gamma-Glu-L-Lys-D-Ala-D-Ala) | cytosol | 6.3.2.10 | - | -
rxn03903: UDPMurAc(oyl-L-Ala-D-gamma-Glu-L-Lys-D-Ala-D-Ala):undecaprenyl- | Undecaprenylphosphate + UDPMurAc(oyl-L-Ala-D-gamma-Glu-L-Lys-D-Ala-D-Ala) ⇌ UMP + MurAc(oyl-L-Ala-D-gamma-Glu-L-Lys-D-Ala-D-Ala)-diphospho- undecaprenol | cytosol | 2.7.8.13 | - | -
rxn03904: UDPMurAc(oyl-L-Ala-D-gamma-Glu-L-Lys-D-Ala-D-Ala):undecaprenyl- | Undecaprenylphosphate + UDP-N-acetylmuramoyl-L-alanyl-D-glutamyl-6-carboxy-L-lysyl-D-alanyl- D-alanine ⇌ UMP + Undecaprenyl-diphospho-N-acetylmuramoyl-L-alanyl-D-glutamyl-meso-2-6-diaminopimeloyl-D-alanyl-D-alanine | cytosol | 2.7.8.13 | - | -
rxn03408: UDP-N-acetylglucosamine-N-acetylmuramyl-(pentapeptide)pyrophosphoryl-undecaprenol N-acetylglucosamine transferase | UDP-N-acetylglucosamine + Undecaprenyl-diphospho-N-acetylmuramoyl-L-alanyl-D-glutamyl-meso-2-6-diaminopimeloyl-D-alanyl-D-alanine ⇌ UDP + Undecaprenyl-diphospho-N-acetylmuramoyl--N-acetylglucosamine-L-ala-D-glu-meso-2-6-diaminopimeloyl-D-ala-D-ala | cytosol | 2.4.1.227 | - | -
rxn03933: UDP-N-acetylglucosamine-N-acetylmuramyl-(pentapeptide)pyrophosphoryl-undecaprenol N-acetylglucosamine transferase | UDP-N-acetylglucosamine + MurAc(oyl-L-Ala-D-gamma-Glu-L-Lys-D-Ala-D-Ala)-diphospho- undecaprenol ⇌ UDP + Undecaprenyl-diphospho-N-acetylmuramoyl-(N-acetylglucosamine)-L-alanyl-gamma-D-glutamyl-L-lysyl-D-alanyl-D-alanine | cytosol | 2.4.1.227 | - | -
rxn03407: Undecaprenyl-diphospho-N-acetylmuramoyl-(N-acetylglucosamine)- | ATP + NH3 + Undecaprenyl-diphospho-N-acetylmuramoyl-(N-acetylglucosamine)-L-alanyl-gamma-D-glutamyl-L-lysyl-D-alanyl-D-alanine → ADP + Phosphate + H+ + Undecaprenyl-diphospho-N-acetylmuramoyl-(N-acetylglucosamine)-L-alanyl-D-isoglutaminyl-L-lysyl-D-alanyl-D-alanine | cytosol | 6.3.1.2 | - | -
rxn13996: L-alanyl-tRNA:undecaprenyl-diphospho-N-acetylmuramoyl-(N-acetylglucosamine)-L-alanyl-gamma-D-glutamyl-L-lysyl-D-alanyl-D-alanine N6-alanyltransferase | Undecaprenyl-diphospho-N-acetylmuramoyl-(N-acetylglucosamine)-L-alanyl-gamma-D-glutamyl-L-lysyl-D-alanyl-D-alanine + L-Alanyl-tRNA ⇌ tRNA(Ala) + Undecaprenyl-diphospho-N-acetylmuramoyl-(N-acetylglucosamine)-L-alanyl-gamma-D-glutamyl-L-lysyl-(L-alanyl)-D-alanyl-D-alanine | cytosol | 2.3.2.10 | - | -
rxn03900: ATP:undecaprenol phosphotransferase | ATP + Undecaprenol → ADP + Undecaprenylphosphate | cytosol | 2.7.1.66 | - | -
rxn03901: Undecaprenyl-diphosphate phosphohydrolase | H2O + Bactoprenyl diphosphate → Phosphate + H+ + Undecaprenylphosphate | cytosol | 3.6.1.27 | - | -